One subsystem of Aeromonas_bestiarum_S19_bc19_testmultiplegenomes (TheMEMOLab/SalmonMicrobialGenomeAtlas_SMGA), a genome-scale metabolic model of Aeromonas bestiarum: 24 reactions and 34 genes.
The model file names no subsystems; reactions are grouped by the subsystem or pathway that their identifiers have in BiGG, VMH, KEGG or MetaCyc, so a group may be only a fragment of its pathway.

1. L Arginine iminohydrolase, EC 3.5.3.6
   H2O + L-Arginine -> Ammonium + L-Citrulline  (cytosol)
   Genes: Aeromonas_bestiarum_S19_bc19__testmultiplegenomes.RAST.CDS.1499

2. N acetyl L citrulline amidohydrolase, EC 3.5.1.16
   H2O + Naccitr_L <-> Acetate + L-Citrulline  (cytosol)
   Genes: Aeromonas_bestiarum_S19_bc19__testmultiplegenomes.RAST.CDS.1137

3. N2 Acetyl L ornithine amidohydrolase, EC 3.5.1.14, 3.5.1.16
   H2O + N2-Acetyl-L-ornithine <-> Acetate + Ornithine  (cytosol)
   Genes: Aeromonas_bestiarum_S19_bc19__testmultiplegenomes.RAST.CDS.1137

4. L ornithine carboxy lyase putrescine forming, EC 4.1.1.17
   H+ + Ornithine -> CO2 + Putrescine  (cytosol)
   Genes: Aeromonas_bestiarum_S19_bc19__testmultiplegenomes.RAST.CDS.3047

5. Carbamoyl phosphate L ornithine carbamoyltransferase, EC 2.1.3.3
   Carbamoyl phosphate + Ornithine -> H+ + Phosphate + L-Citrulline  (cytosol)
   Genes: Aeromonas_bestiarum_S19_bc19__testmultiplegenomes.RAST.CDS.1134 or Aeromonas_bestiarum_S19_bc19__testmultiplegenomes.RAST.CDS.1497

6. L arginine carboxy lyase agmatine forming, EC 4.1.1.19
   H+ + L-Arginine -> CO2 + Agmatine  (cytosol)
   Genes: Aeromonas_bestiarum_S19_bc19__testmultiplegenomes.RAST.CDS.132 or Aeromonas_bestiarum_S19_bc19__testmultiplegenomes.RAST.CDS.133

7. succinyl CoA L arginine N2 succinyltransferase, EC 2.3.1.109
   Succinyl-CoA + L-Arginine -> H+ + Coenzyme A + N2-Succinyl-L-arginine  (cytosol)
   Genes: Aeromonas_bestiarum_S19_bc19__testmultiplegenomes.RAST.CDS.548

8. N2 succinyl L arginine iminohydrolase decarboxylating, EC 2.6.1.69, 3.5.3.23
   2 H2O + 2 H+ + N2-Succinyl-L-arginine -> CO2 + 2 Ammonium + N2-Succinyl-L-ornithine  (cytosol)
   Genes: Aeromonas_bestiarum_S19_bc19__testmultiplegenomes.RAST.CDS.3060

9. N2 succinyl L ornithine 2 oxoglutarate 5 aminotransferase, EC 2.6.1.13, 2.6.1.81
   2-Oxoglutarate + N2-Succinyl-L-ornithine <-> L-Glutamate + N2-Succinyl-L-glutamate 5-semialdehyde  (cytosol)
   Genes: Aeromonas_bestiarum_S19_bc19__testmultiplegenomes.RAST.CDS.549

10. ATP L glutamate 5 phosphotransferase, EC 2.7.2.11
   ATP + L-Glutamate -> ADP + L-Glutamate 5-phosphate  (cytosol)
   Genes: Aeromonas_bestiarum_S19_bc19__testmultiplegenomes.RAST.CDS.2630

11. L glutamate 5 semialdehyde NADP plus 5 oxidoreductase phosphorylating, EC 1.2.1.41
   H+ + Nicotinamide adenine dinucleotide phosphate - reduced + L-Glutamate 5-phosphate -> Phosphate + Nicotinamide adenine dinucleotide phosphate + L-Glutamate 5-semialdehyde  (cytosol)
   Genes: Aeromonas_bestiarum_S19_bc19__testmultiplegenomes.RAST.CDS.2631

12. L Glutamate 5 semialdehyde NAD plus oxidoreductase, EC 1.2.1.88, 1.5.1.12
   H2O + Nicotinamide adenine dinucleotide + L-Glutamate 5-semialdehyde -> 2 H+ + Nicotinamide adenine dinucleotide - reduced + L-Glutamate  (cytosol)
   Genes: Aeromonas_bestiarum_S19_bc19__testmultiplegenomes.RAST.CDS.937

13. acetyl CoA L glutamate N acetyltransferase, EC 2.3.1.1
   L-Glutamate + Acetyl-CoA -> H+ + Coenzyme A + N-Acetyl-L-glutamate  (cytosol)
   Genes: Aeromonas_bestiarum_S19_bc19__testmultiplegenomes.RAST.CDS.4431 or (Aeromonas_bestiarum_S19_bc19__testmultiplegenomes.RAST.CDS.3185 or Aeromonas_bestiarum_S19_bc19__testmultiplegenomes.RAST.CDS.2110 or Aeromonas_bestiarum_S19_bc19__testmultiplegenomes.RAST.CDS.2086 or Aeromonas_bestiarum_S19_bc19__testmultiplegenomes.RAST.CDS.2484 or Aeromonas_bestiarum_S19_bc19__testmultiplegenomes.RAST.CDS.100 or Aeromonas_bestiarum_S19_bc19__testmultiplegenomes.RAST.CDS.4401 or Aeromonas_bestiarum_S19_bc19__testmultiplegenomes.RAST.CDS.2970 or Aeromonas_bestiarum_S19_bc19__testmultiplegenomes.RAST.CDS.3027 or Aeromonas_bestiarum_S19_bc19__testmultiplegenomes.RAST.CDS.4427) or Aeromonas_bestiarum_S19_bc19__testmultiplegenomes.RAST.CDS.3996

14. ATP N acetyl L glutamate 5 phosphotransferase, EC 2.7.2.8
   ATP + N-Acetyl-L-glutamate <-> ADP + N-Acetyl-L-glutamyl 5-phosphate  (cytosol)
   Genes: Aeromonas_bestiarum_S19_bc19__testmultiplegenomes.RAST.CDS.1135

15. N acetyl L glutamate 5 semialdehyde NADP plus 5 oxidoreductase phosphrylating, EC 1.2.1.38
   H+ + Nicotinamide adenine dinucleotide phosphate - reduced + N-Acetyl-L-glutamyl 5-phosphate -> Phosphate + Nicotinamide adenine dinucleotide phosphate + N-Acetyl-L-glutamate 5-semialdehyde  (cytosol)
   Genes: Aeromonas_bestiarum_S19_bc19__testmultiplegenomes.RAST.CDS.1136

16. N succinyl L glutamate amidohydrolase, EC 3.5.1.96
   H2O + N2-Succinyl-L-glutamate <-> L-Glutamate + Succinate  (cytosol)
   Genes: Aeromonas_bestiarum_S19_bc19__testmultiplegenomes.RAST.CDS.3364

17. R03314
   L-Glutamate 5-semialdehyde -> H2O + H+ + 1-Pyrroline-5-carboxylate  (cytosol)
   Genes: unknown gene

18. L Proline NAD plus 5 oxidoreductase, EC 1.5.1.2
   Nicotinamide adenine dinucleotide + L-Proline <-> 2 H+ + Nicotinamide adenine dinucleotide - reduced + 1-Pyrroline-5-carboxylate  (cytosol)
   Genes: Aeromonas_bestiarum_S19_bc19__testmultiplegenomes.RAST.CDS.2411

19. L Proline NADP plus 5 oxidoreductase, EC 1.5.1.2
   Nicotinamide adenine dinucleotide phosphate + L-Proline <-> 2 H+ + Nicotinamide adenine dinucleotide phosphate - reduced + 1-Pyrroline-5-carboxylate  (cytosol)
   Genes: Aeromonas_bestiarum_S19_bc19__testmultiplegenomes.RAST.CDS.2411

20. Proline dehydrogenase, EC 1.5.99.8
   Flavin adenine dinucleotide oxidized + L-Proline <-> Flavin adenine dinucleotide reduced + 1-Pyrroline-5-carboxylate  (cytosol)
   Genes: Aeromonas_bestiarum_S19_bc19__testmultiplegenomes.RAST.CDS.937

21. N succinyl L glutamate 5 semialdehyde NAD plus oxidoreductase, EC 1.2.1.-, 1.2.1.71
   H2O + Nicotinamide adenine dinucleotide + N2-Succinyl-L-glutamate 5-semialdehyde -> 2 H+ + Nicotinamide adenine dinucleotide - reduced + N2-Succinyl-L-glutamate  (cytosol)
   Genes: Aeromonas_bestiarum_S19_bc19__testmultiplegenomes.RAST.CDS.547

22. 4 Aminobutyraldehyde NAD plus oxidoreductase, EC 1.2.1.3
   H2O + Nicotinamide adenine dinucleotide phosphate + 4-Aminobutanal -> 2 H+ + Nicotinamide adenine dinucleotide phosphate - reduced + 4-Aminobutanoate  (cytosol)
   Genes: Aeromonas_bestiarum_S19_bc19__testmultiplegenomes.RAST.CDS.3018 or Aeromonas_bestiarum_S19_bc19__testmultiplegenomes.RAST.CDS.277 or Aeromonas_bestiarum_S19_bc19__testmultiplegenomes.RAST.CDS.1895

23. 4 aminobutanal NAD plus 1 oxidoreductase, EC 1.2.1.-, 1.2.1.19, 1.2.1.3
   H2O + Nicotinamide adenine dinucleotide + 4-Aminobutanal -> 2 H+ + Nicotinamide adenine dinucleotide - reduced + 4-Aminobutanoate  (cytosol)
   Genes: (Aeromonas_bestiarum_S19_bc19__testmultiplegenomes.RAST.CDS.3018 or Aeromonas_bestiarum_S19_bc19__testmultiplegenomes.RAST.CDS.1895 or Aeromonas_bestiarum_S19_bc19__testmultiplegenomes.RAST.CDS.277) or Aeromonas_bestiarum_S19_bc19__testmultiplegenomes.RAST.CDS.2250

24. Creatinine iminohydrolase, EC 3.5.4.1, 3.5.4.21
   H2O + H+ + Creatinine <-> Ammonium + methhydntn  (cytosol)
   Genes: Aeromonas_bestiarum_S19_bc19__testmultiplegenomes.RAST.CDS.1696

Genes: Aeromonas_bestiarum_S19_bc19__testmultiplegenomes.RAST.CDS.2630, Aeromonas_bestiarum_S19_bc19__testmultiplegenomes.RAST.CDS.937, Aeromonas_bestiarum_S19_bc19__testmultiplegenomes.RAST.CDS.4431, Aeromonas_bestiarum_S19_bc19__testmultiplegenomes.RAST.CDS.3185, Aeromonas_bestiarum_S19_bc19__testmultiplegenomes.RAST.CDS.2110, Aeromonas_bestiarum_S19_bc19__testmultiplegenomes.RAST.CDS.2086, Aeromonas_bestiarum_S19_bc19__testmultiplegenomes.RAST.CDS.2484, Aeromonas_bestiarum_S19_bc19__testmultiplegenomes.RAST.CDS.100, Aeromonas_bestiarum_S19_bc19__testmultiplegenomes.RAST.CDS.4401, Aeromonas_bestiarum_S19_bc19__testmultiplegenomes.RAST.CDS.2970, Aeromonas_bestiarum_S19_bc19__testmultiplegenomes.RAST.CDS.3027, Aeromonas_bestiarum_S19_bc19__testmultiplegenomes.RAST.CDS.4427, Aeromonas_bestiarum_S19_bc19__testmultiplegenomes.RAST.CDS.3996, Aeromonas_bestiarum_S19_bc19__testmultiplegenomes.RAST.CDS.3364, Aeromonas_bestiarum_S19_bc19__testmultiplegenomes.RAST.CDS.1499, Aeromonas_bestiarum_S19_bc19__testmultiplegenomes.RAST.CDS.132, Aeromonas_bestiarum_S19_bc19__testmultiplegenomes.RAST.CDS.133, Aeromonas_bestiarum_S19_bc19__testmultiplegenomes.RAST.CDS.1137, Aeromonas_bestiarum_S19_bc19__testmultiplegenomes.RAST.CDS.3047, Aeromonas_bestiarum_S19_bc19__testmultiplegenomes.RAST.CDS.548, Aeromonas_bestiarum_S19_bc19__testmultiplegenomes.RAST.CDS.2411, Aeromonas_bestiarum_S19_bc19__testmultiplegenomes.RAST.CDS.1134, Aeromonas_bestiarum_S19_bc19__testmultiplegenomes.RAST.CDS.1497, Aeromonas_bestiarum_S19_bc19__testmultiplegenomes.RAST.CDS.3018, Aeromonas_bestiarum_S19_bc19__testmultiplegenomes.RAST.CDS.277, Aeromonas_bestiarum_S19_bc19__testmultiplegenomes.RAST.CDS.1895, Aeromonas_bestiarum_S19_bc19__testmultiplegenomes.RAST.CDS.2250, Aeromonas_bestiarum_S19_bc19__testmultiplegenomes.RAST.CDS.1135, Aeromonas_bestiarum_S19_bc19__testmultiplegenomes.RAST.CDS.1696, Aeromonas_bestiarum_S19_bc19__testmultiplegenomes.RAST.CDS.2631, Aeromonas_bestiarum_S19_bc19__testmultiplegenomes.RAST.CDS.1136, Aeromonas_bestiarum_S19_bc19__testmultiplegenomes.RAST.CDS.3060, Aeromonas_bestiarum_S19_bc19__testmultiplegenomes.RAST.CDS.549, Aeromonas_bestiarum_S19_bc19__testmultiplegenomes.RAST.CDS.547

Subsystem: Arginine and proline metabolism